# Other glycan degradation - Dactylosporangium roseum
KEGG pathway dros00511
Organism: Dactylosporangium roseum (Prokaryotes > Bacteria > Actinomycetota > Dactylosporangium)
Projected from a reference pathway through KEGG orthologs, so not all of it need apply to this organism.
Only part of this genome's gene assignments is listed here.
Class: Metabolism > Glycan biosynthesis and metabolism

Genes:
- Drose_37250: beta galactosidase jelly roll domain-containing protein [K01190; EC 3.2.1.23]
